Threonine biosynthesis in Nodosilinea sp. E11

Genome GCF_032813545.1 (Cyanobacteriota); 2 of 3 orthologous groups present.

- ThrB, Homoserine kinase (COG0083; EC 2.7.1.39): RRF56_RS16105 (WP_317034193.1, 307 aa)
  L-homoserine + ATP = O-phospho-L-homoserine + ADP + H(+)
- ThrC, Threonine synthase (COG0498; EC 4.2.3.1): RRF56_RS04580 (WP_317036447.1, 434 aa), RRF56_RS18250 (WP_317034588.1, 373 aa)
  O-phospho-L-homoserine + H2O = L-threonine + phosphate
Not found in this genome: SrkA (COG2334)
